One subsystem of AGORA2 Lactobacillus casei ERR2221291, a genome-scale metabolic model of Lactobacillus casei ERR2221291, version 2.01: 157 reactions and 180 genes (part 2 of 2).
Reactions are grouped by the subsystem they have in other AGORA2 strains.

reaction | equation | compartment | EC | gene rule | PMID
Glycyl-L-methionine transport via ABC system | ATP [cytoplasm] + Glycyl-L-methionine [extracellular] + H2O [cytoplasm] => ADP [cytoplasm] + Glycyl-L-methionine [cytoplasm] + H+ [cytoplasm] + phosphate [cytoplasm] | several | - | ERR2221291.contigs.RAST.CDS.3062 or ERR2221291.contigs.RAST.CDS.1239 or ERR2221291.contigs.RAST.CDS.2489 or ERR2221291.contigs.RAST.CDS.1242 or ERR2221291.contigs.RAST.CDS.3064 or ERR2221291.contigs.RAST.CDS.2491 or ERR2221291.contigs.RAST.CDS.2488 or ERR2221291.contigs.RAST.CDS.1240 or ERR2221291.contigs.RAST.CDS.3063 or ERR2221291.contigs.RAST.CDS.2492 or ERR2221291.contigs.RAST.CDS.3066 or ERR2221291.contigs.RAST.CDS.558 or ERR2221291.contigs.RAST.CDS.1244 or ERR2221291.contigs.RAST.CDS.1860 or ERR2221291.contigs.RAST.CDS.2887 or ERR2221291.contigs.RAST.CDS.2037 | -
Glycyl-L-phenylalanine transport via ABC system | ATP [cytoplasm] + Glycylphenylalanine [extracellular] + H2O [cytoplasm] => ADP [cytoplasm] + Glycylphenylalanine [cytoplasm] + H+ [cytoplasm] + phosphate [cytoplasm] | several | - | ERR2221291.contigs.RAST.CDS.2489 or ERR2221291.contigs.RAST.CDS.3062 or ERR2221291.contigs.RAST.CDS.1239 or ERR2221291.contigs.RAST.CDS.2491 or ERR2221291.contigs.RAST.CDS.3064 or ERR2221291.contigs.RAST.CDS.1242 or ERR2221291.contigs.RAST.CDS.2488 or ERR2221291.contigs.RAST.CDS.1240 or ERR2221291.contigs.RAST.CDS.3063 or ERR2221291.contigs.RAST.CDS.1860 or ERR2221291.contigs.RAST.CDS.2887 or ERR2221291.contigs.RAST.CDS.2037 or ERR2221291.contigs.RAST.CDS.2492 or ERR2221291.contigs.RAST.CDS.3066 or ERR2221291.contigs.RAST.CDS.558 or ERR2221291.contigs.RAST.CDS.1244 | -
Glycyl-L-proline transport via ABC system | ATP [cytoplasm] + Glycylproline [extracellular] + H2O [cytoplasm] => ADP [cytoplasm] + Glycylproline [cytoplasm] + H+ [cytoplasm] + phosphate [cytoplasm] | several | - | ERR2221291.contigs.RAST.CDS.2489 or ERR2221291.contigs.RAST.CDS.3062 or ERR2221291.contigs.RAST.CDS.1239 or ERR2221291.contigs.RAST.CDS.1242 or ERR2221291.contigs.RAST.CDS.3064 or ERR2221291.contigs.RAST.CDS.2491 or ERR2221291.contigs.RAST.CDS.3063 or ERR2221291.contigs.RAST.CDS.1240 or ERR2221291.contigs.RAST.CDS.2488 or ERR2221291.contigs.RAST.CDS.2037 or ERR2221291.contigs.RAST.CDS.2887 or ERR2221291.contigs.RAST.CDS.1860 or ERR2221291.contigs.RAST.CDS.1244 or ERR2221291.contigs.RAST.CDS.3066 or ERR2221291.contigs.RAST.CDS.558 or ERR2221291.contigs.RAST.CDS.2492 | -
Glycyl-L-tyrosine transport via ABC system | ATP [cytoplasm] + Glycyl-L-tyrosine [extracellular] + H2O [cytoplasm] => ADP [cytoplasm] + Glycyl-L-tyrosine [cytoplasm] + H+ [cytoplasm] + phosphate [cytoplasm] | several | - | ERR2221291.contigs.RAST.CDS.2489 or ERR2221291.contigs.RAST.CDS.3062 or ERR2221291.contigs.RAST.CDS.1239 or ERR2221291.contigs.RAST.CDS.2491 or ERR2221291.contigs.RAST.CDS.1242 or ERR2221291.contigs.RAST.CDS.3064 or ERR2221291.contigs.RAST.CDS.3063 or ERR2221291.contigs.RAST.CDS.1240 or ERR2221291.contigs.RAST.CDS.2488 or ERR2221291.contigs.RAST.CDS.2037 or ERR2221291.contigs.RAST.CDS.1860 or ERR2221291.contigs.RAST.CDS.2887 or ERR2221291.contigs.RAST.CDS.1244 or ERR2221291.contigs.RAST.CDS.2492 or ERR2221291.contigs.RAST.CDS.3066 or ERR2221291.contigs.RAST.CDS.558 | -
Glycine Reversible Transport via Proton Symport | Glycine [extracellular] + H+ [extracellular] <=> Glycine [cytoplasm] + H+ [cytoplasm] | several | - | ERR2221291.contigs.RAST.CDS.876 | -
H2O Transport via Diffusion | H2O [extracellular] <=> H2O [cytoplasm] | several | - | - | -
Heme transport via ABC system | ATP [cytoplasm] + H2O [cytoplasm] + Protoheme [extracellular] => ADP [cytoplasm] + H+ [cytoplasm] + Protoheme [cytoplasm] + phosphate [cytoplasm] | several | 3.6.3.41 | - | -
hexanesulfonate transport via ABC system | ATP [cytoplasm] + H2O [cytoplasm] + hexanesulfonate [extracellular] => ADP [cytoplasm] + H+ [cytoplasm] + hexanesulfonate [cytoplasm] + phosphate [cytoplasm] | several | - | ERR2221291.contigs.RAST.CDS.1075 and unknown gene and ERR2221291.contigs.RAST.CDS.1076 | -
Mercury (Hg+2) ABC transporter | ATP [cytoplasm] + H2O [cytoplasm] + Hg2+ [cytoplasm] => ADP [cytoplasm] + H+ [cytoplasm] + Hg2+ [extracellular] + phosphate [cytoplasm] | several | - | ERR2221291.contigs.RAST.CDS.2034 or ERR2221291.contigs.RAST.CDS.293 or ERR2221291.contigs.RAST.CDS.2355 or ERR2221291.contigs.RAST.CDS.1929 | -
L-histidine reversible transport via proton symport | H+ [extracellular] + L-histidine [extracellular] <=> H+ [cytoplasm] + L-histidine [cytoplasm] | several | - | - | -
L-isoleucine transport via ABC system | ATP [cytoplasm] + H2O [cytoplasm] + L-isoleucine [extracellular] => ADP [cytoplasm] + H+ [cytoplasm] + L-isoleucine [cytoplasm] + phosphate [cytoplasm] | several | - | ERR2221291.contigs.RAST.CDS.602 or ERR2221291.contigs.RAST.CDS.604 or ERR2221291.contigs.RAST.CDS.603 or ERR2221291.contigs.RAST.CDS.605 | -
L-isoleucine reversible transport via proton symport | H+ [extracellular] + L-isoleucine [extracellular] <=> H+ [cytoplasm] + L-isoleucine [cytoplasm] | several | - | ERR2221291.contigs.RAST.CDS.724 or ERR2221291.contigs.RAST.CDS.1788 | -
Transport of Inositol via Proton Symport | H+ [extracellular] + myo-inositol [extracellular] <=> H+ [cytoplasm] + myo-inositol [cytoplasm] | several | 2.6.1.42 | ERR2221291.contigs.RAST.CDS.1810 or ERR2221291.contigs.RAST.CDS.2341 | -
isethionate transport via ABC system | ATP [cytoplasm] + H2O [cytoplasm] + Isethionic acid [extracellular] => ADP [cytoplasm] + H+ [cytoplasm] + Isethionic acid [cytoplasm] + phosphate [cytoplasm] | several | - | unknown gene and ERR2221291.contigs.RAST.CDS.1075 and ERR2221291.contigs.RAST.CDS.1076 | -
Lactose transport via PEP:Pyr PTS | Lactose [extracellular] + Phosphoenolpyruvate [cytoplasm] => Lactose 6-phosphate [cytoplasm] + Pyruvate [cytoplasm] | several | 2.8.3.1 | ERR2221291.contigs.RAST.CDS.76 or ERR2221291.contigs.RAST.CDS.74 or ERR2221291.contigs.RAST.CDS.76 | -
L-cysteate transport via ABC system | L-cysteate(1-) [extracellular] + ATP [cytoplasm] + H2O [cytoplasm] => L-cysteate(1-) [cytoplasm] + ADP [cytoplasm] + H+ [cytoplasm] + phosphate [cytoplasm] | several | - | unknown gene and ERR2221291.contigs.RAST.CDS.1075 and ERR2221291.contigs.RAST.CDS.1076 | -
L-leucine transport via ABC system | ATP [cytoplasm] + H2O [cytoplasm] + L-leucine [extracellular] => ADP [cytoplasm] + H+ [cytoplasm] + L-leucine [cytoplasm] + phosphate [cytoplasm] | several | - | ERR2221291.contigs.RAST.CDS.602 or ERR2221291.contigs.RAST.CDS.604 or ERR2221291.contigs.RAST.CDS.603 or ERR2221291.contigs.RAST.CDS.605 or ERR2221291.contigs.RAST.CDS.606 | -
L-leucine reversible transport via proton symport | H+ [extracellular] + L-leucine [extracellular] <=> H+ [cytoplasm] + L-leucine [cytoplasm] | several | - | ERR2221291.contigs.RAST.CDS.1788 or ERR2221291.contigs.RAST.CDS.724 | -
L-lysine reversible transport via proton symport | H+ [extracellular] + L-lysine [extracellular] <=> H+ [cytoplasm] + L-lysine [cytoplasm] | several | - | ERR2221291.contigs.RAST.CDS.1192 | -
L-Lactate Reversible Transport via Proton Symport | H+ [extracellular] + L-lactate [extracellular] <=> H+ [cytoplasm] + L-lactate [cytoplasm] | several | - | - | -
maltohexaose transport via ABC system | ATP [cytoplasm] + H2O [cytoplasm] + Maltohexaose [extracellular] => ADP [cytoplasm] + H+ [cytoplasm] + Maltohexaose [cytoplasm] + phosphate [cytoplasm] | several | - | ERR2221291.contigs.RAST.CDS.375 or ERR2221291.contigs.RAST.CDS.376 or ERR2221291.contigs.RAST.CDS.384 or ERR2221291.contigs.RAST.CDS.374 | -
Maltotriose transport via ABC system | ATP [cytoplasm] + H2O [cytoplasm] + maltotriose [extracellular] => ADP [cytoplasm] + H+ [cytoplasm] + maltotriose [cytoplasm] + phosphate [cytoplasm] | several | 3.6.3 | ERR2221291.contigs.RAST.CDS.384 and ERR2221291.contigs.RAST.CDS.374 and ERR2221291.contigs.RAST.CDS.376 and ERR2221291.contigs.RAST.CDS.375 | -
maltose transport via ABC system | ATP [cytoplasm] + H2O [cytoplasm] + Maltose [extracellular] => ADP [cytoplasm] + H+ [cytoplasm] + Maltose [cytoplasm] + phosphate [cytoplasm] | several | 3.6.3.19 | ERR2221291.contigs.RAST.CDS.384 or ERR2221291.contigs.RAST.CDS.372 or ERR2221291.contigs.RAST.CDS.384 or (ERR2221291.contigs.RAST.CDS.375 and ERR2221291.contigs.RAST.CDS.376 and ERR2221291.contigs.RAST.CDS.374) | -
maltose transport via PEP:Pyr PTS | Maltose [extracellular] + Phosphoenolpyruvate [cytoplasm] => Maltose 6-phosphate [cytoplasm] + Pyruvate [cytoplasm] | several | - | ERR2221291.contigs.RAST.CDS.2340 and unknown gene and ERR2221291.contigs.RAST.CDS.2163 and ERR2221291.contigs.RAST.CDS.2163 | -
D-mannose transport via PEP:Pyr PTS | D-Mannose [extracellular] + Phosphoenolpyruvate [cytoplasm] => D-Mannose 6-phosphate [cytoplasm] + Pyruvate [cytoplasm] | several | - | ERR2221291.contigs.RAST.CDS.2004 or ERR2221291.contigs.RAST.CDS.1723 or (ERR2221291.contigs.RAST.CDS.2340 and (ERR2221291.contigs.RAST.CDS.2002 or ERR2221291.contigs.RAST.CDS.1732 or ERR2221291.contigs.RAST.CDS.1725 or ERR2221291.contigs.RAST.CDS.2084) and (ERR2221291.contigs.RAST.CDS.1726 or ERR2221291.contigs.RAST.CDS.2002 or ERR2221291.contigs.RAST.CDS.1731 or ERR2221291.contigs.RAST.CDS.1653) and (ERR2221291.contigs.RAST.CDS.1724 or ERR2221291.contigs.RAST.CDS.2003) and unknown gene) | -
Melibiose transport in via symport, reversible | H+ [extracellular] + Melibiose [extracellular] <=> H+ [cytoplasm] + Melibiose [cytoplasm] | several | - | ERR2221291.contigs.RAST.CDS.1312 | -
L-methionyl-L-alanine transport via ABC system | ATP [cytoplasm] + H2O [cytoplasm] + L-methionyl-L-alanine [extracellular] => ADP [cytoplasm] + H+ [cytoplasm] + L-methionyl-L-alanine [cytoplasm] + phosphate [cytoplasm] | several | - | ERR2221291.contigs.RAST.CDS.2489 or ERR2221291.contigs.RAST.CDS.3062 or ERR2221291.contigs.RAST.CDS.1239 or ERR2221291.contigs.RAST.CDS.3064 or ERR2221291.contigs.RAST.CDS.1242 or ERR2221291.contigs.RAST.CDS.2491 or ERR2221291.contigs.RAST.CDS.2488 or ERR2221291.contigs.RAST.CDS.3063 or ERR2221291.contigs.RAST.CDS.1240 or ERR2221291.contigs.RAST.CDS.3066 or ERR2221291.contigs.RAST.CDS.558 or ERR2221291.contigs.RAST.CDS.2492 or ERR2221291.contigs.RAST.CDS.1244 or ERR2221291.contigs.RAST.CDS.2887 or ERR2221291.contigs.RAST.CDS.1860 or ERR2221291.contigs.RAST.CDS.2037 | -
D-methionine transport via ABC system | ATP [cytoplasm] + H2O [cytoplasm] + D-Methionine [extracellular] => ADP [cytoplasm] + H+ [cytoplasm] + D-Methionine [cytoplasm] + phosphate [cytoplasm] | several | - | unknown gene and ERR2221291.contigs.RAST.CDS.2915 and (ERR2221291.contigs.RAST.CDS.2917 or ERR2221291.contigs.RAST.CDS.1645 or ERR2221291.contigs.RAST.CDS.2920) | -
L-methionine S-oxide transport via ABC system | ATP [cytoplasm] + H2O [cytoplasm] + L-Methionine Sulfoxide [extracellular] => ADP [cytoplasm] + H+ [cytoplasm] + L-Methionine Sulfoxide [cytoplasm] + phosphate [cytoplasm] | several | - | unknown gene and ERR2221291.contigs.RAST.CDS.2915 and (ERR2221291.contigs.RAST.CDS.2920 or ERR2221291.contigs.RAST.CDS.1645 or ERR2221291.contigs.RAST.CDS.2917) | -
L-methionine R-oxide transport via ABC system | ATP [cytoplasm] + H2O [cytoplasm] + L-methionine-R-sulfoxide [extracellular] => ADP [cytoplasm] + H+ [cytoplasm] + L-methionine-R-sulfoxide [cytoplasm] + phosphate [cytoplasm] | several | - | unknown gene and ERR2221291.contigs.RAST.CDS.2915 and (ERR2221291.contigs.RAST.CDS.2917 or ERR2221291.contigs.RAST.CDS.1645 or ERR2221291.contigs.RAST.CDS.2920) | -
L-methionine transport via ABC system | ATP [cytoplasm] + H2O [cytoplasm] + L-methionine [extracellular] => ADP [cytoplasm] + H+ [cytoplasm] + L-methionine [cytoplasm] + phosphate [cytoplasm] | several | - | unknown gene and ERR2221291.contigs.RAST.CDS.2915 and (ERR2221291.contigs.RAST.CDS.2917 or ERR2221291.contigs.RAST.CDS.1645 or ERR2221291.contigs.RAST.CDS.2920) | -
Menaquinone secretion (menaquinone 7) | Menaquinone 7 [extracellular] => Menaquinone 7 [cytoplasm] | several | - | - | -
mannitol transport via PEP:Pyr PTS | D-Mannitol [extracellular] + Phosphoenolpyruvate [cytoplasm] => D-Mannitol 1-phosphate [cytoplasm] + Pyruvate [cytoplasm] | several | - | (ERR2221291.contigs.RAST.CDS.627 or ERR2221291.contigs.RAST.CDS.1677) and unknown gene and (ERR2221291.contigs.RAST.CDS.627 or ERR2221291.contigs.RAST.CDS.1677) and (ERR2221291.contigs.RAST.CDS.1775 or ERR2221291.contigs.RAST.CDS.625) and ERR2221291.contigs.RAST.CDS.2340 | -
manganese transport via ABC system | ATP [cytoplasm] + H2O [cytoplasm] + Mn2+ [extracellular] => ADP [cytoplasm] + H+ [cytoplasm] + Mn2+ [cytoplasm] + phosphate [cytoplasm] | several | 3.6.3.35 | ERR2221291.contigs.RAST.CDS.1040 and ERR2221291.contigs.RAST.CDS.1041 and ERR2221291.contigs.RAST.CDS.1039 and unknown gene | -
manganese transport in via proton symport | H+ [extracellular] + Mn2+ [extracellular] => H+ [cytoplasm] + Mn2+ [cytoplasm] | several | - | ERR2221291.contigs.RAST.CDS.1283 or ERR2221291.contigs.RAST.CDS.1030 or ERR2221291.contigs.RAST.CDS.689 | -
MOPS transport via ABC system | ATP [cytoplasm] + H2O [cytoplasm] + 3-(n-Morpholino)Propanesulfonic Acid [extracellular] => ADP [cytoplasm] + H+ [cytoplasm] + 3-(n-Morpholino)Propanesulfonic Acid [cytoplasm] + phosphate [cytoplasm] | several | - | unknown gene and ERR2221291.contigs.RAST.CDS.1075 and ERR2221291.contigs.RAST.CDS.1076 | -
methanesulfonate transport via ABC system (periplasm) | ATP [cytoplasm] + H2O [cytoplasm] + methanesulfonate [extracellular] => ADP [cytoplasm] + H+ [cytoplasm] + methanesulfonate [cytoplasm] + phosphate [cytoplasm] | several | - | ERR2221291.contigs.RAST.CDS.1075 and unknown gene and ERR2221291.contigs.RAST.CDS.1076 | -
Transport of Thf, Extracellular | 5-Methyltetrahydrofolate [cytoplasm] => 5-Methyltetrahydrofolate [extracellular] | several | - | - | -
Nicotinic acid transport by proton symport reversible | H+ [cytoplasm] + Nicotinate [cytoplasm] <=> H+ [extracellular] + Nicotinate [extracellular] | several | - | - | -
Sodium Proton Antiporter (H:Na Is 1:1) | H+ [extracellular] + Sodium [cytoplasm] <=> H+ [cytoplasm] + Sodium [extracellular] | several | - | ERR2221291.contigs.RAST.CDS.767 or (unknown gene and ERR2221291.contigs.RAST.CDS.767) | -
Nicotinamide transport by proton symport reversible | H+ [cytoplasm] + Nicotinamide [cytoplasm] <=> H+ [extracellular] + Nicotinamide [extracellular] | several | - | - | -
Transport of Ammonium ion | Ammonium [extracellular] <=> Ammonium [cytoplasm] | several | 3.2.1.18 | - | -
nitrate transport via ABC system | ATP [cytoplasm] + H2O [cytoplasm] + Nitrate [extracellular] => ADP [cytoplasm] + H+ [cytoplasm] + Nitrate [cytoplasm] + phosphate [cytoplasm] | several | - | ERR2221291.contigs.RAST.CDS.1072 | -
O2 transport in via diffusion | O2 [extracellular] => O2 [cytoplasm] | several | - | - | -
Octadecanoate transport via proton symport | H+ [extracellular] + octadecanoate (n-C18:0) [extracellular] => H+ [cytoplasm] + octadecanoate (n-C18:0) [cytoplasm] | several | - | - | -
Orotate Transporter | H+ [extracellular] + Orotate [extracellular] => H+ [cytoplasm] + Orotate [cytoplasm] | several | - | - | -
Lead (Pb+2) ABC transporter | ATP [cytoplasm] + H2O [cytoplasm] + Lead [cytoplasm] => ADP [cytoplasm] + H+ [cytoplasm] + Lead [extracellular] + phosphate [cytoplasm] | several | - | ERR2221291.contigs.RAST.CDS.2034 or ERR2221291.contigs.RAST.CDS.293 or ERR2221291.contigs.RAST.CDS.1929 or ERR2221291.contigs.RAST.CDS.2355 | -
L-phenylalanine reversible transport via proton symport | H+ [extracellular] + L-phenylalanine [extracellular] <=> H+ [cytoplasm] + L-phenylalanine [cytoplasm] | several | - | - | -
phosphate transport via ABC system | ATP [cytoplasm] + H2O [cytoplasm] + phosphate [extracellular] => ADP [cytoplasm] + H+ [cytoplasm] + 2 phosphate [cytoplasm] | several | 3.6.3.27 | (ERR2221291.contigs.RAST.CDS.328 or ERR2221291.contigs.RAST.CDS.327) and ERR2221291.contigs.RAST.CDS.326 and ERR2221291.contigs.RAST.CDS.325 and (ERR2221291.contigs.RAST.CDS.324 or ERR2221291.contigs.RAST.CDS.2807) | -
Pantothenate transport via ECF transporter | ATP [cytoplasm] + H2O [cytoplasm] + (R)-Pantothenate [extracellular] => ADP [cytoplasm] + H+ [cytoplasm] + phosphate [cytoplasm] + (R)-Pantothenate [cytoplasm] | several | - | - | -
L-proline transport via ABC system | ATP [cytoplasm] + H2O [cytoplasm] + L-proline [extracellular] => ADP [cytoplasm] + H+ [cytoplasm] + phosphate [cytoplasm] + L-proline [cytoplasm] | several | - | ERR2221291.contigs.RAST.CDS.1715 or ERR2221291.contigs.RAST.CDS.2248 or ERR2221291.contigs.RAST.CDS.530 or ERR2221291.contigs.RAST.CDS.531 or ERR2221291.contigs.RAST.CDS.2247 | -
Putrescine-ABC transport | ATP [cytoplasm] + H2O [cytoplasm] + Putrescine [extracellular] => ADP [cytoplasm] + H+ [cytoplasm] + phosphate [cytoplasm] + Putrescine [cytoplasm] | several | 3.6.3.31 | ERR2221291.contigs.RAST.CDS.400 and ERR2221291.contigs.RAST.CDS.402 and unknown gene and ERR2221291.contigs.RAST.CDS.401 and ERR2221291.contigs.RAST.CDS.403 and unknown genes | -
Pyridoxamine transport via ECF transporter | ATP [cytoplasm] + H2O [cytoplasm] + Pyridoxamine [extracellular] => ADP [cytoplasm] + H+ [cytoplasm] + phosphate [cytoplasm] + Pyridoxamine [cytoplasm] | several | - | - | -
Pyridoxine transport via ECF transporter | ATP [cytoplasm] + H2O [cytoplasm] + Pyridoxine [extracellular] => ADP [cytoplasm] + H+ [cytoplasm] + phosphate [cytoplasm] + Pyridoxine [cytoplasm] | several | - | - | -
Pyridoxal transport via ECF transporter | ATP [cytoplasm] + H2O [cytoplasm] + Pyridoxal [extracellular] => ADP [cytoplasm] + H+ [cytoplasm] + phosphate [cytoplasm] + Pyridoxal [cytoplasm] | several | - | - | -
riboflavin transport in via proton symport reversible | H+ [extracellular] + Riboflavin [extracellular] <=> H+ [cytoplasm] + Riboflavin [cytoplasm] | several | - | - | -
salicin transport via PEP:Pyr PTS | Phosphoenolpyruvate [cytoplasm] + Salicin [extracellular] => Pyruvate [cytoplasm] + Salicin 6-phosphate [cytoplasm] | several | - | unknown gene and (ERR2221291.contigs.RAST.CDS.970 or ERR2221291.contigs.RAST.CDS.277 or ERR2221291.contigs.RAST.CDS.67) and (ERR2221291.contigs.RAST.CDS.67 or ERR2221291.contigs.RAST.CDS.277 or ERR2221291.contigs.RAST.CDS.970) and (ERR2221291.contigs.RAST.CDS.970 or ERR2221291.contigs.RAST.CDS.277 or ERR2221291.contigs.RAST.CDS.67) and ERR2221291.contigs.RAST.CDS.2340 | -
D sorbitol transport via PEPPyr PTS | Phosphoenolpyruvate [cytoplasm] + D-glucitol [extracellular] => Pyruvate [cytoplasm] + D-Sorbitol 6-phosphate [cytoplasm] | several | - | (ERR2221291.contigs.RAST.CDS.2119 or ERR2221291.contigs.RAST.CDS.1768) and (ERR2221291.contigs.RAST.CDS.2120 or ERR2221291.contigs.RAST.CDS.1767) and ERR2221291.contigs.RAST.CDS.2340 and (ERR2221291.contigs.RAST.CDS.2121 or ERR2221291.contigs.RAST.CDS.1769) and unknown gene | -
L-serine reversible transport via proton symport | H+ [extracellular] + L-serine [extracellular] <=> H+ [cytoplasm] + L-serine [cytoplasm] | several | - | ERR2221291.contigs.RAST.CDS.876 | -
sulfate transport in via proton symport | H+ [extracellular] + sulfate [extracellular] <=> H+ [cytoplasm] + sulfate [cytoplasm] | several | - | - | -
spermidine transport via ABC system | ATP [cytoplasm] + H2O [cytoplasm] + Spermidine [extracellular] => ADP [cytoplasm] + H+ [cytoplasm] + phosphate [cytoplasm] + Spermidine [cytoplasm] | several | 3.6.3.31 | unknown genes and ERR2221291.contigs.RAST.CDS.403 and ERR2221291.contigs.RAST.CDS.401 and unknown gene and ERR2221291.contigs.RAST.CDS.400 and ERR2221291.contigs.RAST.CDS.402 | -
stachyose transport via ABC system (import) | ATP [cytoplasm] + H2O [cytoplasm] + Stachyose [extracellular] => ADP [cytoplasm] + H+ [cytoplasm] + phosphate [cytoplasm] + Stachyose [cytoplasm] | several | - | - | -
succinate transport via proton symport | H+ [extracellular] + Succinate [extracellular] <=> H+ [cytoplasm] + Succinate [cytoplasm] | several | - | - | -
sucrose transport via PEP:Pyr PTS | Phosphoenolpyruvate [cytoplasm] + Sucrose [extracellular] => Pyruvate [cytoplasm] + Sucrose 6-phosphate [cytoplasm] | several | 2.7.1.69 | unknown gene and (ERR2221291.contigs.RAST.CDS.1937 or ERR2221291.contigs.RAST.CDS.3099) and ERR2221291.contigs.RAST.CDS.2340 and (ERR2221291.contigs.RAST.CDS.1937 or ERR2221291.contigs.RAST.CDS.3099) | -
sulfoacetate transport via ABC system | ATP [cytoplasm] + H2O [cytoplasm] + sulfoacetate [extracellular] => ADP [cytoplasm] + H+ [cytoplasm] + phosphate [cytoplasm] + sulfoacetate [cytoplasm] | several | - | ERR2221291.contigs.RAST.CDS.1075 and unknown gene and ERR2221291.contigs.RAST.CDS.1076 | -
D-Tagatose transport via ABC system | ATP [cytoplasm] + H2O [cytoplasm] + D-tagatose [extracellular] => ADP [cytoplasm] + H+ [cytoplasm] + phosphate [cytoplasm] + D-tagatose [cytoplasm] | several | - | - | -
taurine transport via ABC system | ATP [cytoplasm] + H2O [cytoplasm] + Taurine [extracellular] => ADP [cytoplasm] + H+ [cytoplasm] + phosphate [cytoplasm] + Taurine [cytoplasm] | several | 3.6.3.36 | (ERR2221291.contigs.RAST.CDS.1075 and unknown gene and ERR2221291.contigs.RAST.CDS.1076) or ERR2221291.contigs.RAST.CDS.1072 or ERR2221291.contigs.RAST.CDS.1894 or ERR2221291.contigs.RAST.CDS.1893 | -
Tetrahydrofolate secretion | 5,6,7,8-Tetrahydrofolate [cytoplasm] => 5,6,7,8-Tetrahydrofolate [extracellular] | several | - | - | -
thiamine transport via ABC system | ATP [cytoplasm] + H2O [cytoplasm] + Thiamin [extracellular] => ADP [cytoplasm] + H+ [cytoplasm] + phosphate [cytoplasm] + Thiamin [cytoplasm] | several | - | unknown gene and ERR2221291.contigs.RAST.CDS.552 and ERR2221291.contigs.RAST.CDS.553 | -
Thiamine Transprot (Passive - Red Blood Cell) | Thiamin [extracellular] <=> Thiamin [cytoplasm] | several | - | - | -
L-threonine reversible transport via proton symport | H+ [extracellular] + L-threonine [extracellular] <=> H+ [cytoplasm] + L-threonine [cytoplasm] | several | - | - | -
trehalose transport via PEP:Pyr PTS | Phosphoenolpyruvate [cytoplasm] + Trehalose [extracellular] => Pyruvate [cytoplasm] + alpha,alpha-Trehalose 6-phosphate [cytoplasm] | several | 2.7.1.69 | ERR2221291.contigs.RAST.CDS.2340 and ERR2221291.contigs.RAST.CDS.753 and ERR2221291.contigs.RAST.CDS.753 and unknown gene | -
L-tryptophan reversible transport via proton symport | H+ [extracellular] + L-tryptophan [extracellular] <=> H+ [cytoplasm] + L-tryptophan [cytoplasm] | several | - | - | -
L-tyrosine reversible transport via proton symport | H+ [extracellular] + L-tyrosine [extracellular] <=> H+ [cytoplasm] + L-tyrosine [cytoplasm] | several | - | - | -
uracil transport in via proton symport | H+ [extracellular] + uracil [extracellular] => H+ [cytoplasm] + uracil [cytoplasm] | several | - | ERR2221291.contigs.RAST.CDS.2638 | -
Urea Transport via Facilitate Diffusion | Urea [extracellular] <=> Urea [cytoplasm] | several | - | - | -
L-valine transport via ABC system | ATP [cytoplasm] + H2O [cytoplasm] + L-valine [extracellular] => ADP [cytoplasm] + H+ [cytoplasm] + phosphate [cytoplasm] + L-valine [cytoplasm] | several | - | ERR2221291.contigs.RAST.CDS.602 or ERR2221291.contigs.RAST.CDS.604 or ERR2221291.contigs.RAST.CDS.603 or ERR2221291.contigs.RAST.CDS.605 | -
L-valine reversible transport via proton symport | H+ [extracellular] + L-valine [extracellular] <=> H+ [cytoplasm] + L-valine [cytoplasm] | several | - | ERR2221291.contigs.RAST.CDS.724 or ERR2221291.contigs.RAST.CDS.1788 | -
xanthine transport in via proton symport | H+ [extracellular] + Xanthine [extracellular] => H+ [cytoplasm] + Xanthine [cytoplasm] | several | - | ERR2221291.contigs.RAST.CDS.984 | -
D-Xylose Reversible Transport | aldehydo-D-xylose [extracellular] <=> aldehydo-D-xylose [cytoplasm] | several | - | ERR2221291.contigs.RAST.CDS.179 | -
Major Facilitator(MFS) TCDB:2.A.1.14.6 | Chloride [extracellular] <=> Chloride [cytoplasm] | several | - | - | -
Copper transport via ABC system | ATP [cytoplasm] + Cu2+ [extracellular] + H2O [cytoplasm] => ADP [cytoplasm] + Cu2+ [cytoplasm] + H+ [cytoplasm] + phosphate [cytoplasm] | several | 3.6.3.4 | ERR2221291.contigs.RAST.CDS.2355 or ERR2221291.contigs.RAST.CDS.1929 or ERR2221291.contigs.RAST.CDS.293 or ERR2221291.contigs.RAST.CDS.2034 | -
Copper export via ATPase | ATP [cytoplasm] + Cu2+ [cytoplasm] + H2O [cytoplasm] => ADP [cytoplasm] + Cu2+ [extracellular] + H+ [cytoplasm] + phosphate [cytoplasm] | several | 3.6.3, 3.6.3.4 | ERR2221291.contigs.RAST.CDS.1929 or ERR2221291.contigs.RAST.CDS.2355 or ERR2221291.contigs.RAST.CDS.293 or ERR2221291.contigs.RAST.CDS.2034 | -
Folate transport via ECF transporter | ATP [cytoplasm] + Folate [extracellular] + H2O [cytoplasm] => ADP [cytoplasm] + Folate [cytoplasm] + H+ [cytoplasm] + phosphate [cytoplasm] | several | - | - | -
Folate secretion | Folate [cytoplasm] => Folate [extracellular] | several | - | - | -
magnesium transport via ABC system | ATP [cytoplasm] + H2O [cytoplasm] + magnesium [extracellular] => ADP [cytoplasm] + H+ [cytoplasm] + magnesium [cytoplasm] + phosphate [cytoplasm] | several | 3.6.3.2 | - | -
magnesium transport in/out via permease (no H+) | magnesium [cytoplasm] <=> magnesium [extracellular] | several | - | ERR2221291.contigs.RAST.CDS.1499 or ERR2221291.contigs.RAST.CDS.490 or ERR2221291.contigs.RAST.CDS.686 | -
D-ribose transport out via ABC system | ATP [cytoplasm] + H2O [cytoplasm] + D-ribose [cytoplasm] => ADP [cytoplasm] + H+ [cytoplasm] + phosphate [cytoplasm] + D-ribose [extracellular] | several | - | ERR2221291.contigs.RAST.CDS.538 and ERR2221291.contigs.RAST.CDS.536 and ERR2221291.contigs.RAST.CDS.539 and ERR2221291.contigs.RAST.CDS.537 | -
D-ribose transport via ABC system | ATP [cytoplasm] + H2O [cytoplasm] + D-ribose [extracellular] => ADP [cytoplasm] + H+ [cytoplasm] + phosphate [cytoplasm] + D-ribose [cytoplasm] | several | 3.6.3.17 | ERR2221291.contigs.RAST.CDS.538 and ERR2221291.contigs.RAST.CDS.537 and ERR2221291.contigs.RAST.CDS.539 and ERR2221291.contigs.RAST.CDS.536 | -

Subsystem: Transport, extracellular